A KEGG organism pathway
Organism: Candidatus Nitricoxidivorans perseverans (Prokaryotes > Bacteria > Betaproteobacteria > Nitricoxidivorans)
Genes are placed on KEGG's reference pathway by orthology. The organism may not use every step.

Genes
* OHM77_11105: RNA pyrophosphohydrolase [K08311; EC 3.6.1.-]
* OHM77_03400: Rne/Rng family ribonuclease [K08300; EC 3.1.26.12]
* eno (OHM77_03055): phosphopyruvate hydratase [K01689; EC 4.2.1.11]
* pnp (OHM77_04035): polyribonucleotide nucleotidyltransferase [K00962; EC 2.7.7.8]
* OHM77_05355: DEAD/DEAH box helicase [K11927; EC 5.6.2.7]
* OHM77_06670: DEAD/DEAH box helicase [K11927; EC 5.6.2.7]
* rnr (OHM77_03895): ribonuclease R [K12573; EC 3.1.13.1]
* OHM77_03100: DEAD/DEAH box helicase [K05592; EC 5.6.2.7]
* recQ (OHM77_05315): DNA helicase RecQ [K03654; EC 5.6.2.4]
* rho (OHM77_04890): transcription termination factor Rho [K03628]
* dnaK (OHM77_05245): molecular chaperone DnaK [K04043]
* groL (OHM77_06925): chaperonin GroEL [K04077; EC 5.6.1.7]
* hfq (OHM77_03935): RNA chaperone Hfq [K03666]
* ppk1 (OHM77_02345): polyphosphate kinase 1 [K00937; EC 2.7.4.1]
* pcnB (OHM77_05855): polynucleotide adenylyltransferase PcnB [K00970; EC 2.7.7.19]

This pathway is RNA degradation - Candidatus Nitricoxidivorans perseverans.
KEGG pathway npv03018
Class: Genetic Information Processing > Folding, sorting and degradation
